Serine biosynthesis in Opitutae bacterium ISCC 51

Genome GCA_014529665.2 (Verrucomicrobiota); 3 of 4 orthologous groups present.

- SerA, Phosphoglycerate dehydrogenase (COG0111; EC 1.1.1.95): F7C95_05980 (QXD25441.1, 326 aa), F7C95_08280 (QXD26310.1, 327 aa), F7C95_12650 (QXD22789.1, 529 aa), F7C95_12930 (QXD22841.1, 335 aa), F7C95_17185 (QXD23636.1, 324 aa)
- SerB, Phosphoserine phosphatase (COG0560; EC 3.1.3.3): F7C95_20705 (QXD24291.1, 506 aa)
- GlyA, Glycine/serine hydroxymethyltransferase (COG0112; EC 2.1.2.1): F7C95_00240 (QXD24374.1, 507 aa)
Not found in this genome: SerC (COG1932)
